Organism: Gluconacetobacter tumulisoli. Proteins placed by automatic annotation (unreviewed entries).

Sub-pathway: N(2)-acetyl-L-ornithine from L-glutamate
Step 1 of 4: amino-acid N-acetyltransferase (EC 2.3.1.1); glutamate N-acetyltransferase (EC 2.3.1.35). Genes: argJ (HLH28_00325, A0A7W4K452)
  L-glutamate + acetyl-CoA = N-acetyl-L-glutamate + CoA + H(+) [RHEA:24292]
  N(2)-acetyl-L-ornithine + L-glutamate = N-acetyl-L-glutamate + L-ornithine [RHEA:15349]
Step 2 of 4: acetylglutamate kinase (EC 2.7.2.8). Genes: argB (HLH28_06340, A0A7W4PKU2)
  N-acetyl-L-glutamate + ATP = N-acetyl-L-glutamyl 5-phosphate + ADP [RHEA:14629]
Step 3 of 4: N-acetyl-gamma-glutamyl-phosphate reductase (EC 1.2.1.38). Genes: argC (HLH28_06945, A0A7W4K6J5)
  N-acetyl-L-glutamate 5-semialdehyde + phosphate + NADP(+) = N-acetyl-L-glutamyl 5-phosphate + NADPH + H(+) [RHEA:21588]
Step 4 of 4: acetylornithine transaminase (EC 2.6.1.11). Genes: argD (HLH28_15320, A0A7W4K9N5)
  N(2)-acetyl-L-ornithine + 2-oxoglutarate = N-acetyl-L-glutamate 5-semialdehyde + L-glutamate [RHEA:18049]

Sub-pathway: carbamoyl phosphate from bicarbonate
Step 1 of 1: carbamoyl-phosphate synthase (glutamine-hydrolyzing) (EC 6.3.5.5). Genes: carA (HLH28_01460, A0A7W4PL43)
  hydrogencarbonate + L-glutamine + 2 ATP + H2O = carbamoyl phosphate + L-glutamate + 2 ADP + phosphate + 2 H(+) [RHEA:18633]
  L-glutamine + H2O = L-glutamate + NH4(+) [RHEA:15889]
Step 1 of 1: carbamoyl-phosphate synthase (glutamine-hydrolyzing) (EC 6.3.5.5); carbamoyl-phosphate synthase (ammonia) (EC 6.3.4.16). Genes: carB (HLH28_01455, A0A7W4PJY4)
  hydrogencarbonate + L-glutamine + 2 ATP + H2O = carbamoyl phosphate + L-glutamate + 2 ADP + phosphate + 2 H(+) [RHEA:18633]
  hydrogencarbonate + NH4(+) + 2 ATP = carbamoyl phosphate + 2 ADP + phosphate + 2 H(+) [RHEA:18029]

Sub-pathway: L-arginine from L-ornithine and carbamoyl phosphate
Step 2 of 3: argininosuccinate synthase (EC 6.3.4.5). Genes: argG (HLH28_13165, A0A7W4PQ58)
  L-citrulline + L-aspartate + ATP = 2-(N(omega)-L-arginino)succinate + AMP + diphosphate + H(+) [RHEA:10932]
Step 3 of 3: argininosuccinate lyase (EC 4.3.2.1). Genes: argH (HLH28_15750, A0A7W4K9V4)
  2-(N(omega)-L-arginino)succinate = fumarate + L-arginine [RHEA:24020]

Pathway: L-arginine biosynthesis (amino-acid biosynthesis) in Gluconacetobacter tumulisoli.
